A KEGG organism pathway
Organism: Schaalia turicensis (Prokaryotes > Bacteria > Actinomycetota > Schaalia)
Genes are placed on KEGG's reference pathway by orthology. The organism may not use every step.

## Reaction sequence 1 (genes listed for only part of it)
1) Acetyl-CoA + Oxaloacetate <=> Citrate. Citrate + CoA <=> Acetyl-CoA + H2O + Oxaloacetate (R00351, EC 2.3.3.1). Catalysed by citrate synthase: G5S47_05905.
2) Citrate <=> cis-Aconitate. Citrate <=> cis-Aconitate + H2O (R01325, EC 4.2.1.3). Catalysed by aconitate hydratase: acnA (G5S47_03245).
3) cis-Aconitate <=> Isocitrate. Isocitrate <=> cis-Aconitate + H2O (R01900, EC 4.2.1.3). Catalysed by aconitate hydratase: acnA.
4) Isocitrate => Glyoxylate. Reaction R00479. No gene is listed for this step.
5) Acetyl-CoA + Glyoxylate => (S)-Malate. Reaction R00472 or R00473 then R10612. No gene is listed for this step.
6) (S)-Malate <=> Oxaloacetate. (S)-Malate + NAD+ <=> Oxaloacetate + NADH + H+ (R00342, EC 1.1.1.37). Catalysed by malate dehydrogenase: G5S47_06085.

## Further reactions
2-Phosphoglycolate => Glycolate. 2-Phosphoglycolate + H2O <=> Glycolate + Orthophosphate (R01334, EC 3.1.3.18). Catalysed by phosphoglycolate phosphatase: G5S47_03480.
Glyoxylate + L-Glutamate => 2-Oxoglutarate + Glycine. Glycine + 2-Oxoglutarate <=> Glyoxylate + L-Glutamate (R00372, EC 2.6.1.-). Catalysed by 2-aminoadipate transaminase: G5S47_08400.
Glyoxylate => Glycine. L-Alanine + Glyoxylate <=> Pyruvate + Glycine (R00369, EC 2.6.1.-). Catalysed by 2-aminoadipate transaminase: G5S47_08400.
Glycine => L-Serine. 5,10-Methylenetetrahydrofolate + Glycine + H2O <=> Tetrahydrofolate + L-Serine (R00945, EC 2.1.2.1). Catalysed by glycine hydroxymethyltransferase: G5S47_06070.
Glycine => Ammonia. Glycine + Tetrahydrofolate + NAD+ <=> 5,10-Methylenetetrahydrofolate + Ammonia + CO2 + NADH + H+ (R01221, EC 1.4.1.27). Catalysed by dihydrolipoyl dehydrogenase: lpdA (G5S47_06765).
2-Oxoglutarate + Glyoxylate => 2-Hydroxy-3-oxoadipate. 2-Hydroxy-3-oxoadipate + CO2 <=> 2-Oxoglutarate + Glyoxylate (R00474, EC 2.2.1.5). Catalysed by multifunctional 2-oxoglutarate metabolism enzyme: G5S47_02350.
L-Glutamate => L-Glutamine. ATP + L-Glutamate + Ammonia <=> ADP + Orthophosphate + L-Glutamine (R00253, EC 6.3.1.2). Catalysed by glutamine synthetase: glnA (G5S47_03940), G5S47_04200.
D-Glycerate => 2-Phospho-D-glycerate. D-Glycerate + ATP <=> 2-Phospho-D-glycerate + ADP (R08572, EC 2.7.1.165). Catalysed by glycerate 2-kinase: G5S47_04665, G5S47_08255.
N-Formylderivatives => Formate. 10-Formyltetrahydrofolate + H2O <=> Formate + Tetrahydrofolate (R00944, EC 3.5.1.10). Catalysed by formyltetrahydrofolate deformylase: purU (G5S47_06075).

## Compounds on the reference map, across all species
Oxygen; CO2; Ammonia; Pyruvate; Acetyl-CoA; L-Glutamate; 2-Oxoglutarate; Hydrogen peroxide; Acetate; Oxaloacetate; Glycine; Succinate; Glyoxylate; Formate; L-Glutamine; L-Serine; Succinyl-CoA; Propanoyl-CoA; Glycerone phosphate; Butanoyl-CoA; (S)-Malate; Citrate; Glycolate; Hydroxypyruvate; 3-Phospho-D-glycerate; Oxalate; D-Glycerate; Glycolaldehyde; Isocitrate; Oxalyl-CoA; Acetoacetyl-CoA; cis-Aconitate; meso-Tartaric acid; 2-Phospho-D-glycerate; (S)-Methylmalonyl-CoA; Formyl-CoA; Crotonoyl-CoA; Pentanoyl-CoA; (R,R)-Tartaric acid; Dihydroxyfumarate; 2-Phosphoglycolate; 4-Hydroxy-2-oxoglutarate; 2-Hydroxy-3-oxopropanoate; D-Ribulose 1,5-bisphosphate; (R)-Methylmalonyl-CoA; Ethylene glycol; Mesaconate; 3-Ethylmalate; 3-Oxalomalate; 3-Propylmalate; Formyl phosphate; 2-Hydroxy-3-oxoadipate; 2-Hydroxy-3-oxosuccinate; trans-2,3-Epoxysuccinate; (R)-3-Hydroxybutanoyl-CoA; L-threo-3-Methylaspartate; L-Malyl-CoA; L-erythro-3-Methylmalyl-CoA; 2-Methylfumaryl-CoA; N-Formylderivatives; (2S)-Ethylmalonyl-CoA; (2S)-Methylsuccinyl-CoA; (2R)-Ethylmalonyl-CoA; D-Ribulose 1-phosphate

This pathway is Glyoxylate and dicarboxylate metabolism - Schaalia turicensis.
KEGG pathway stuc00630
Class: Metabolism > Carbohydrate metabolism

## Related pathways
Glycolysis / Gluconeogenesis; Citrate cycle (TCA cycle); Pentose phosphate pathway; Purine metabolism; Alanine, aspartate and glutamate metabolism; Glycine, serine and threonine metabolism; Pyruvate metabolism; Carbon fixation by Calvin cycle; Vitamin B6 metabolism; Nitrogen metabolism
